Organism: Digitaria exilis
Source: MapMan bin assignment (PLAZA 5.0)

Genes assigned to this bin (2):
- Dexi1A01G0023430
- Dexi1B01G0022450

MapMan bin: Protein translocation > nucleus > nucleocytoplasmic transport > nuclear pore complex (NPC) > transmembrane ring > nucleoporin (NDC1)
Identifier: 23.5.1.1.4.2
Parent bin: Protein translocation > nucleus > nucleocytoplasmic transport > nuclear pore complex (NPC) > transmembrane ring
